MapMan bin: Enzyme classification > EC_4 lyases > EC_4-2 carbon-oxygen lyase
Species: Solanum tuberosum
Database: MapMan bin assignment (Mercator4 v7, UniTato)
Identifier: 50.4.2
Parent bin: Enzyme classification > EC_4 lyases

Genes assigned to this bin (206):
Soltu.DM.09G004270, Soltu.DM.09G023760, Soltu.DM.02G019390, Soltu.DM.04G023660, Soltu.DM.10G000480, Soltu.DM.11G004550, Soltu.DM.06G016980, Soltu.DM.09G029860, Soltu.DM.06G016500, Soltu.DM.02G020450, Soltu.DM.10G022110, Soltu.DM.06G016420, PGSC0003DMG400013228, Soltu.DM.07G026310, Soltu.DM.03G008540, Soltu.DM.09G029870, Soltu.DM.08G020040, Soltu.DM.02G019470, Soltu.DM.06G016430, Soltu.DM.12G021720, Soltu.DM.06G016560, Soltu.DM.S002230, Soltu.DM.01G041030, Soltu.DM.03G011300, Soltu.DM.09G007270,
PGSC0003DMG406000329, Soltu.DM.07G017550, Soltu.DM.02G009960, Soltu.DM.07G017250, Soltu.DM.02G019450, Soltu.DM.12G021710, Soltu.DM.06G016320, Soltu.DM.01G045130, Sotub07g009620, Sotub02g022850, Soltu.DM.09G019800, Soltu.DM.06G016510, Soltu.DM.01G045250, Soltu.DM.06G016810, Soltu.DM.01G013440, Soltu.DM.03G036720, Soltu.DM.09G005150, Soltu.DM.02G019400, Soltu.DM.01G041000, Sotub11g022580, Soltu.DM.04G000140, Sotub01g043060, Soltu.DM.11G004720, Soltu.DM.09G027040, Soltu.DM.09G029880,
Soltu.DM.06G031960, Soltu.DM.01G045110, Soltu.DM.08G018400, Soltu.DM.11G004660, Soltu.DM.04G023640, Soltu.DM.09G029760, Soltu.DM.06G016570, Soltu.DM.04G006160, Soltu.DM.11G004650, Soltu.DM.02G024120, Soltu.DM.06G016850, Soltu.DM.09G029770, Soltu.DM.10G016220, Soltu.DM.04G022390, Soltu.DM.06G016780, Soltu.DM.06G016860, Soltu.DM.11G022830, Sotub06g017780, Soltu.DM.11G004730, Soltu.DM.09G030500, Soltu.DM.12G019830, Soltu.DM.10G028160, Soltu.DM.09G029920, Soltu.DM.06G033950, Soltu.DM.11G004740,
Sotub01g043140, Soltu.DM.10G024500, Soltu.DM.06G016330, Soltu.DM.03G008580, Soltu.DM.09G005200, Soltu.DM.01G040950, Soltu.DM.06G016470, Soltu.DM.06G030450, Soltu.DM.03G032520, Soltu.DM.06G016760, Soltu.DM.11G004710, Soltu.DM.01G045120, Soltu.DM.06G026130, Soltu.DM.08G024090, Soltu.DM.07G017270, Soltu.DM.10G000470, Soltu.DM.03G025750, Soltu.DM.07G017230, Soltu.DM.06G016350, Soltu.DM.01G045170, Soltu.DM.07G017240, Soltu.DM.06G016940, Soltu.DM.10G000500, Soltu.DM.01G045210, Soltu.DM.01G045150,
Soltu.DM.07G017750, Soltu.DM.12G024480, Soltu.DM.06G016820, Soltu.DM.09G029830, Soltu.DM.06G016520, Soltu.DM.05G006330, Soltu.DM.10G000390, Sotub09g029980, Soltu.DM.04G018630, Soltu.DM.07G017540, Soltu.DM.11G022840, Soltu.DM.09G030510, Soltu.DM.12G023250, PGSC0003DMG400031441, Soltu.DM.07G028660, Soltu.DM.12G010710, Soltu.DM.11G004760, Soltu.DM.06G016480, Soltu.DM.08G003220, Sotub12g014340, Soltu.DM.06G022410, Soltu.DM.06G026970, Soltu.DM.01G040990, Sotub03g026050, Soltu.DM.06G017100,
Soltu.DM.06G016450, Soltu.DM.11G004680, PGSC0003DMG400020595, Soltu.DM.06G016680, Soltu.DM.03G011630, Soltu.DM.07G017300, Soltu.DM.03G023220, Soltu.DM.09G018370, Soltu.DM.10G000510, Soltu.DM.09G029820, Soltu.DM.01G009330, Soltu.DM.03G025000, Soltu.DM.06G016540, Soltu.DM.01G045140, Soltu.DM.01G040980, Soltu.DM.02G033640, Soltu.DM.05G010370, Soltu.DM.05G023600, Soltu.DM.01G041010, Soltu.DM.08G001780, Soltu.DM.06G016890, Soltu.DM.03G027030, Soltu.DM.01G040960, Soltu.DM.06G016490, Soltu.DM.01G040930,
Soltu.DM.06G017230, Soltu.DM.12G009730, Soltu.DM.02G009950, Soltu.DM.01G040970, Soltu.DM.09G030520, Sotub06g017900, Soltu.DM.03G002240, Soltu.DM.03G011640, Soltu.DM.01G045180, Soltu.DM.10G024490, Soltu.DM.06G017120, Soltu.DM.09G030530, Soltu.DM.02G019460, Soltu.DM.06G016360, Soltu.DM.07G025860, Soltu.DM.02G032040, Soltu.DM.05G026200, Soltu.DM.06G016380, Soltu.DM.12G024370, Soltu.DM.07G017280, Soltu.DM.09G024340, Soltu.DM.07G025820, Soltu.DM.01G045200, Soltu.DM.04G023770, Soltu.DM.02G020460,
Soltu.DM.01G041040, Soltu.DM.03G025770, Soltu.DM.09G008710, Soltu.DM.07G017290, Soltu.DM.04G011620, Soltu.DM.09G030540, Soltu.DM.06G016770, Soltu.DM.S001740, Soltu.DM.06G016460, Soltu.DM.09G029970, Sotub07g009630, Soltu.DM.01G045190, Soltu.DM.08G003190, Soltu.DM.01G041020, Soltu.DM.07G017260, Soltu.DM.04G023590, Soltu.DM.01G019390, Sotub12g014350, Soltu.DM.02G000770, Soltu.DM.10G001550, Soltu.DM.09G029980, Soltu.DM.07G004480, Soltu.DM.06G016370, Soltu.DM.09G028450, Soltu.DM.09G003200,
Soltu.DM.01G040940, Soltu.DM.03G025090, Soltu.DM.06G034690, Soltu.DM.07G017580, Soltu.DM.03G028540, Soltu.DM.04G007160
